Organism: Homo sapiens
Evidence: text mining, prediction, high-throughput screens or automatic expansion of pathway diagrams; not curated as such by hand

Text-mined or predicted regulation:
- HR (Lysine-specific demethylase hairless) induces transcription of [this gene product] [ExTRI; PMID 20720118]
- NFKB1 complex induces transcription of [this gene product] [ExTRI; PMID 20720118]
- NFKB1+NFKB2 complex induces transcription of [this gene product] [ExTRI; PMID 20720118]
- NFKB1+REL complex induces transcription of [this gene product] [ExTRI; PMID 20720118]
- NFKB1+RELA complex induces transcription of [this gene product] [ExTRI; PMID 20720118]
- NFKB1+RELB complex induces transcription of [this gene product] [ExTRI; PMID 20720118]
- NFKB2 complex induces transcription of [this gene product] [ExTRI; PMID 20720118]
- NFKB2+REL complex induces transcription of [this gene product] [ExTRI; PMID 20720118]
- NFKB2+RELA complex induces transcription of [this gene product] [ExTRI; PMID 20720118]
- NFKB2+RELB complex induces transcription of [this gene product] [ExTRI; PMID 20720118]
- REL complex induces transcription of [this gene product] [ExTRI; PMID 20720118]
- RELA (Transcription factor p65) induces transcription of [this gene product] [ExTRI; PMID 20720118]
- RELA complex induces transcription of [this gene product] [ExTRI; PMID 20720118]
- RELA+RELB complex induces transcription of [this gene product] [ExTRI; PMID 20720118]
- RELB complex induces transcription of [this gene product] [ExTRI; PMID 20720118]
- REL+RELA complex induces transcription of [this gene product] [ExTRI; PMID 20720118]
- REL+RELB complex induces transcription of [this gene product] [ExTRI; PMID 20720118]
- Transcription factors without a cited paper, each regulates transcription of [this gene product]: CEBPA, CTCF, FOS, HNF4A, SOX2, STAT1 [PAZAR, DoRothEA confidence D]; SREBF2 [JASPAR, ReMap, DoRothEA confidence C]; TFAP2C [JASPAR, PAZAR, DoRothEA confidence C]
- Phosphorylation at Tyr86 by MUSK [REACH; PMID 31549961]

Target: RAPSN
Identifier: Q13702
Protein name: 43 kDa receptor-associated protein of the synapse